Organism: Pseudobutyrivibrio xylanivorans MA3014, genome GCF_008935055.1 (Clostridia); 10 of 11 orthologous groups of one pathway present.

- MurA, UDP-N-acetylglucosamine enolpyruvyl transferase (COG0766; EC 2.5.1.7): FXF36_RS09210 (WP_151623474.1, 431 aa)
  phosphoenolpyruvate + UDP-N-acetyl-alpha-D-glucosamine = UDP-N-acetyl-3-O-(1-carboxyvinyl)-alpha-D-glucosamine + phosphate
- MurB, UDP-N-acetylmuramate dehydrogenase (COG0812; 1.3.1.98): FXF36_RS07670 (WP_151623211.1, 309 aa)
  UDP-N-acetyl-alpha-D-muramate + NADP(+) = UDP-N-acetyl-3-O-(1-carboxyvinyl)-alpha-D-glucosamine + NADPH + H(+)
- MurC, UDP-N-acetylmuramate-alanine ligase (COG0773; EC 6.3.2.8): FXF36_RS09305 (WP_151623492.1, 459 aa)
  UDP-N-acetyl-alpha-D-muramate + L-alanine + ATP = UDP-N-acetyl-alpha-D-muramoyl-L-alanine + ADP + phosphate + H(+)
- MurD, UDP-N-acetylmuramoylalanine-D-glutamate ligase (COG0771; EC 6.3.2.9): FXF36_RS08230 (WP_151623297.1, 429 aa)
  UDP-N-acetyl-alpha-D-muramoyl-L-alanine + D-glutamate + ATP = UDP-N-acetyl-alpha-D-muramoyl-L-alanyl-D-glutamate + ADP + phosphate + H(+)
- MurE, UDP-N-acetylmuramyl tripeptide synthase (COG0769; EC 6.3.2.13): FXF36_RS03800 (WP_151622548.1, 490 aa)
  UDP-N-acetyl-alpha-D-muramoyl-L-alanyl-D-glutamate + meso-2,6-diaminopimelate + ATP = UDP-N-acetyl-alpha-D-muramoyl-L-alanyl-gamma-D-glutamyl-meso-2,6-diaminopimelate + ADP + phosphate + H(+)
- MurF, UDP-N-acetylmuramyl pentapeptide synthase (COG0770; EC 6.3.2.10): FXF36_RS08195 (WP_151623290.1, 459 aa)
  UDP-N-acetyl-alpha-D-muramoyl-L-alanyl-gamma-D-glutamyl-L-lysine + D-alanyl-D-alanine + ATP = UDP-N-acetyl-alpha-D-muramoyl-L-alanyl-gamma-D-glutamyl-L-lysyl-D-alanyl-D-alanine + ADP + phosphate + H(+)
- Rfe, UDP-N-acetylmuramyl pentapeptide phosphotransferase/UDP-N-acetylglucosamine-1-phosphate transferase (COG0472; EC 2.7.8.13): FXF36_RS14115 (WP_151625816.1, 316 aa)
  UDP-N-acetyl-alpha-D-muramoyl-L-alanyl-gamma-D-glutamyl-L-lysyl-D-alanyl-D-alanine + di-trans,octa-cis-undecaprenyl phosphate = Mur2Ac(oyl-L-Ala-gamma-D-Glu-L-Lys-D-Ala-D-Ala)-di-trans,octa-cis-undecaprenyl diphosphate + UMP
- MurG, UDP-N-acetylglucosamine:LPS N-acetylglucosamine transferase (COG0707; EC 2.4.1.227): FXF36_RS03775 (WP_151622544.1, 353 aa)
  Mur2Ac(oyl-L-Ala-gamma-D-Glu-L-Lys-D-Ala-D-Ala)-di-trans,octa-cis-undecaprenyl diphosphate + UDP-N-acetyl-alpha-D-glucosamine = beta-D-GlcNAc-(1->4)-Mur2Ac(oyl-L-Ala-gamma-D-Glu-L-Lys-D-Ala-D-Ala)-di-trans,octa-cis-undecaprenyl diphosphate + UDP + H(+)
- DdlA, D-alanine-D-alanine ligase (COG1181; EC 6.3.2.4): FXF36_RS08200 (WP_151623291.1, 351 aa)
  2 D-alanine + ATP = D-alanyl-D-alanine + ADP + phosphate + H(+)
- Alr, Alanine racemase (COG0787; EC 5.1.1.1): FXF36_RS11315 (WP_151624149.1, 389 aa)
  L-alanine = D-alanine
Not found in this genome: MurI (COG0796)

Pathway or system: Mureine biosynthesis.
